EIF5A hypusination in Pogonomyrmex barbatus

Class: Protein modification. Proteins placed by automatic annotation (unreviewed entries).

Member: deoxyhypusine monooxygenase (EC 1.14.99.29). Genes: LOC105433719 (A0A8N1SA98)
  [eIF5A protein]-deoxyhypusine + AH2 + O2 = [eIF5A protein]-hypusine + A + H2O [RHEA:14101]
